FAD biosynthesis in Rhodococcus spongiicola

Class: Cofactor biosynthesis. Proteins placed by automatic annotation (unreviewed entries).

Sub-pathway: FAD from FMN
Step 1 of 1: FAD synthase (EC 2.7.7.2); riboflavin kinase (EC 2.7.1.26). Genes: EF834_10820 (A0A438AY23)
  FMN + ATP + H(+) = FAD + diphosphate [RHEA:17237]
  riboflavin + ATP = FMN + ADP + H(+) [RHEA:14357]
